A KEGG organism pathway
Organism: Tissierella sp. MB52-C2 (Prokaryotes > Bacteria > other Bacillota > Tissierella)
Genes are placed on KEGG's reference pathway by orthology. The organism may not use every step.

Reactions
- L-Glutamate => gamma-L-Glutamyl-L-cysteine. ATP + L-Glutamate + L-Cysteine <=> ADP + Orthophosphate + gamma-L-Glutamyl-L-cysteine (R00894, EC 6.3.2.2). Catalysed by glutamate---cysteine ligase: RBU61_18870.
- Cys-Gly => Glycine + L-Cysteine. Cys-Gly + H2O <=> L-Cysteine + Glycine (R00899, EC 3.4.11.1, 3.4.13.-). Catalysed by leucyl aminopeptidase: RBU61_16155; dipeptidase D: RBU61_06625, RBU61_07295, RBU61_18600.
- R-S-Cysteinylglycine => S-Substituted L-cysteine + Glycine. R-S-Cysteinylglycine + H2O <=> S-Substituted L-cysteine + Glycine (R04951, EC 3.4.11.1, 3.4.13.-). Catalysed by leucyl aminopeptidase: RBU61_16155; dipeptidase D: RBU61_06625, RBU61_07295, RBU61_18600.

The pathway described above: Glutathione metabolism - Tissierella sp. MB52-C2
KEGG pathway tiz00480
Class: Metabolism > Metabolism of other amino acids
